MapMan bin: Secondary metabolism > terpenoids > carotenoid biosynthesis > carotenes > zeta-carotene desaturase (ZDS)
Species: Lotus japonicus
Database: MapMan bin assignment (PLAZA 5.0)
Identifier: 9.1.6.1.4
Parent bin: Secondary metabolism > terpenoids > carotenoid biosynthesis > carotenes

Genes assigned to this bin (1):
- Lj5g0023870
